Pathway: Porphyrin metabolism - Spironucleus salmonicida
KEGG pathway ssao00860
Organism: Spironucleus salmonicida (Eukaryotes > Protists > Metamonada > Diplomonads)
Genes are placed on KEGG's reference pathway by orthology. The organism may not use every step.
Only part of this genome's gene assignments is listed here.
Class: Metabolism > Metabolism of cofactors and vitamins

Porphyrins are a group of chemical compounds with the backbone ring structure consisting of four linked pyrrole units. Metal complexes of porphyrins, as well as those of corrinoids with the one-carbon shorter ring structure, play important biological roles. They include iron-containing heme, magnesium-containing chlorophyll, nickel-containing coenzyme F430 and cobalt-containing cobamide (such as vitamin B12 coenzyme) as shown in this map.

Reactions
- L-Glutamate => L-Glutamyl-tRNA(Glu). tRNA(Glu) + L-Glutamate + ATP <=> L-Glutamyl-tRNA(Glu) + Diphosphate + AMP (R05578, EC 6.1.1.17). Catalysed by glutamyl-tRNA synthetase: SS50377_22908 (94296931).
